CTP biosynthesis via de novo pathway in Micrococcus flavus

Class: Pyrimidine metabolism. Proteins placed by automatic annotation (unreviewed entries).

Sub-pathway: UDP from UMP (UMPK route)
Step 1 of 1: UMP kinase (EC 2.7.4.22). Genes: pyrH (BJ976_001521, A0A4Y8X4H4)
  UMP + ATP = UDP + ADP [RHEA:24400]

Sub-pathway: CTP from UDP
Step 2 of 2: CTP synthase (glutamine hydrolyzing) (EC 6.3.4.2). Genes: pyrG (BJ976_000786, A0A4Y8X1J8)
  UTP + L-glutamine + ATP + H2O = CTP + L-glutamate + ADP + phosphate + 2 H(+) [RHEA:26426]
  L-glutamine + H2O = L-glutamate + NH4(+) [RHEA:15889]
  UTP + NH4(+) + ATP = CTP + ADP + phosphate + 2 H(+) [RHEA:16597]
